One subsystem of EMBL GEMs Desulfotomaculum reducens MI 1, a genome-scale metabolic model of Desulfotomaculum reducens MI 1: 3 reactions and 3 genes.
The model file names no subsystems; reactions are grouped by the subsystem or pathway that their identifiers have in BiGG, VMH, KEGG or MetaCyc, so a group may be only a fragment of its pathway.

1. Hydroxyacylglutathione hydrolase, EC 3.1.2.6
   H2O + (R)-S-Lactoylglutathione -> Reduced glutathione + H+ + D-Lactate  (cytosol)
   Genes: WP_011877110.1

2. Methylglyoxal synthase, EC 4.2.3.3
   Dihydroxyacetone phosphate -> Methylglyoxal + Phosphate  (cytosol)
   Genes: WP_011878835.1 (can also be spontaneous)

3. Aldose reductase (methylglyoxal), EC 1.1.1.-
   H+ + Methylglyoxal + NADPH -> Acetol + NADP+  (cytosol)
   Genes: WP_011877147.1

Genes: WP_011877147.1, WP_011877110.1, WP_011878835.1

Subsystem: Methylglyoxal Metabolism